1,6-anhydro-N-acetylmuramate degradation in Mucilaginibacter auburnensis

Class: Amino-sugar metabolism. Proteins placed by automatic annotation (unreviewed entries).

Member: anhydro-N-acetylmuramic acid kinase (EC 2.7.1.170). Genes: anmK (CLV57_3323, A0A2H9VPC5)
  1,6-anhydro-N-acetyl-beta-muramate + ATP + H2O = N-acetyl-D-muramate 6-phosphate + ADP + H(+) [RHEA:24952]
